# Do013407.1 targets

Organism: Dichanthelium oligosanthes
Source: PlantRegMap
Method: promoter scan with the factor's binding motif, no further support

Genes with the motif in their promoter (255):
Do019741.1, Do027780.1, Do013880.1, Do015660.1, Do021797.1, Do013172.1, Do022965.1, Do003453.1, Do028803.1, Do027263.1, Do025296.1, Do002219.1, Do026796.1, Do025147.1, Do022378.1, Do012948.1, Do002850.1, Do002269.1, Do018286.1, Do009148.1, Do000724.1, Do017988.1, Do015688.1, Do005082.1, Do017591.1,
Do026869.1, Do024306.1, Do027760.1, Do021514.1, Do018257.1, Do002826.1, Do010776.1, Do013370.1, Do016065.1, Do017205.1, Do000521.1, Do007097.1, Do005244.1, Do029847.1, Do012208.1, Do011477.1, Do015626.1, Do013816.1, Do020105.1, Do007395.1, Do006604.1, Do013059.1, Do008110.1, Do021081.1, Do011179.1,
Do018624.1, Do015273.1, Do006971.1, Do026382.1, Do028885.1, Do009669.1, Do021159.1, Do013038.1, Do021101.1, Do018555.1, Do018889.1, Do013134.1, Do019276.1, Do007361.1, Do004603.1, Do002159.1, Do023739.1, Do024858.1, Do009134.1, Do023198.1, Do023444.1, Do023541.1, Do021683.1, Do014138.1, Do009060.1,
Do005955.1, Do006134.1, Do014363.1, Do027032.1, Do001948.1, Do024075.1, Do027762.1, Do011672.1, Do015028.1, Do009077.1, Do021052.1, Do016517.1, Do020454.1, Do019914.1, Do013764.1, Do022351.1, Do000219.1, Do002516.1, Do002829.1, Do001597.1, Do003675.1, Do027515.1, Do012759.1, Do009799.1, Do001516.1,
Do004311.1, Do004907.1, Do008871.1, Do001856.1, Do005188.1, Do013621.1, Do018145.1, Do019604.1, Do021510.1, Do014187.1, Do002227.1, Do000188.1, Do013182.1, Do016568.1, Do014215.1, Do019146.1, Do015237.1, Do018547.1, Do028231.1, Do029497.1, Do017506.1, Do000281.1, Do019344.1, Do020213.1, Do016342.1,
Do010169.1, Do001721.1, Do021109.1, Do024265.1, Do001796.1, Do018370.1, Do027938.1, Do022371.1, Do002220.1, Do007410.1, Do002105.1, Do015831.1, Do024489.1, Do028462.1, Do020645.1, Do001924.1, Do010826.1, Do011514.1, Do001768.1, Do025471.1, Do000220.1, Do001518.1, Do021240.1, Do001421.1, Do009322.1,
Do029748.1, Do029468.1, Do006674.1, Do019982.1, Do015563.1, Do011151.1, Do007986.1, Do007038.1, Do013297.1, Do011015.1, Do005511.1, Do007873.1, Do003670.1, Do028182.1, Do011900.1, Do002417.1, Do018963.1, Do007952.1, Do009285.1, Do020769.1, Do026293.1, Do014415.1, Do004441.1, Do000683.1, Do011683.1,
Do016497.1, Do020652.1, Do009800.1, Do023809.1, Do013425.1, Do007947.1, Do021308.1, Do006218.1, Do029458.1, Do021841.1, Do014439.1, Do008391.1, Do014517.1, Do017928.1, Do010665.1, Do001883.1, Do019263.1, Do001091.1, Do020206.1, Do004682.1, Do021680.1, Do005012.1, Do007637.1, Do022850.1, Do006695.1,
Do004017.1, Do023671.1, Do000693.1, Do027179.1, Do027517.1, Do001608.1, Do015018.1, Do004351.1, Do028749.1, Do001997.1, Do025570.1, Do022327.1, Do029920.1, Do000430.1, Do019946.1, Do016817.1, Do008818.1, Do006933.1, Do019151.1, Do023193.1, Do029549.1, Do004843.1, Do028595.1, Do011126.1, Do013391.1,
Do003715.1, Do024003.1, Do010875.1, Do023504.1, Do024211.1, Do006245.1, Do017475.1, Do028671.1, Do026004.1, Do014252.1, Do014047.1, Do017713.1, Do013837.1, Do006529.1, Do007336.1, Do019746.1, Do007640.1, Do009120.1, Do020727.1, Do000801.1, Do015294.1, Do016228.1, Do002080.1, Do022022.1, Do006519.1,
Do013848.1, Do003202.1, Do000293.1, Do009122.1, Do015103.1
